Organism: Mus musculus
Category: Metabolite Pathway / Signaling
Propagated by homology from PW064775

Description
Phospholipase C pathways is one of the major intracellular signalling pathways regulating hormones. It functions to activate inositol lipid signalling pathways causing the hydrolysis of PIP2 by PLC to IP3 and diacylglycerol to activate protein kinase C. IP3 releases calcium from the endoplasmic reticulum. PIP3 is an important regulator of AKT signaling and downstream pathways.

Reactions
1. PIP2 => IP3; catalysed by Phosphatidylinositol 4,5-bisphosphate 3-kinase (Pik3r5, Pi4kb); in Cytoplasm
2. Water + PIP2 => DG + IP3; catalysed by 1-phosphatidylinositol 4,5-bisphosphate phosphodiesterase gamma-1 (Plcg1); in Cytoplasm

Regulation
Calcium activates (+) PKC
1,2-Diacyl-sn-glycerol activates (+) PKC
IP3 activates (+) [akt murine thymoma viral oncogene homolog 1:Vav 1 guanine nucleotide exchange factor]

Linked pathways
MAPK Cascades

Proteins
RAC-alpha serine/threonine-protein kinase (Akt1, Q6GSA6); PKC; 1-phosphatidylinositol 4,5-bisphosphate phosphodiesterase gamma-1 (Plcg1, Q6P1G1); Phosphoinositide 3-kinase regulatory subunit 5 (Pik3r5, Q5SW28); Proto-oncogene vav (Vav1, Q8BTV7); Phosphatidylinositol 4-kinase beta (Pi4kb, Q8BKC8)

Metabolites
1,2-diacyl-sn-glycerol; Calcium; DG; IP3; PIP2; Water

References
PMID 11471062, PMID 19468303, PMID 15489334, PMID 8687404, PMID 1714377, PMID 16476736, PMID 16141072, PMID 11054537, PMID 10669416, PMID 12783884

Pathway: Phospholipase C Signaling Pathway (SMP0100465, PW101493)